Tetrahydrofolate biosynthesis in Acetobacterium woodii DSM 1030

Class: Cofactor biosynthesis. Proteins placed by automatic annotation (unreviewed entries).

Sub-pathway: 2-amino-4-hydroxy-6-hydroxymethyl-7,8-dihydropteridine diphosphate from 7,8-dihydroneopterin triphosphate
Step 4 of 4: 2-amino-4-hydroxy-6-hydroxymethyldihydropteridine diphosphokinase (EC 2.7.6.3); dihydroneopterin aldolase (EC 4.1.2.25). Genes: folBK (Awo_c10910, H6LD37)
  6-hydroxymethyl-7,8-dihydropterin + ATP = (7,8-dihydropterin-6-yl)methyl diphosphate + AMP + H(+) [RHEA:11412]
  7,8-dihydroneopterin = 6-hydroxymethyl-7,8-dihydropterin + glycolaldehyde [RHEA:10540]

Sub-pathway: 7,8-dihydrofolate from 2-amino-4-hydroxy-6-hydroxymethyl-7,8-dihydropteridine diphosphate and 4-aminobenzoate
Step 1 of 2: dihydropteroate synthase (EC 2.5.1.15). Genes: folP (Awo_c10920, H6LD38)
  (7,8-dihydropterin-6-yl)methyl diphosphate + 4-aminobenzoate = 7,8-dihydropteroate + diphosphate [RHEA:19949]
